Molybdopterin biosynthesis in Mycobacterium sherrisii

Class: Cofactor biosynthesis. Proteins placed by automatic annotation (unreviewed entries).

Member: molybdopterin molybdotransferase (EC 2.10.1.1). Genes: BHQ21_12830 (A0A1E3SUK7), BHQ21_12150 (A0A1E3SVY5)
  adenylyl-molybdopterin + molybdate = Mo-molybdopterin + AMP + H(+) [RHEA:35047]
Member: GTP 3',8-cyclase (EC 4.1.99.22). Genes: moaA (BHQ21_00760, A0A1E3T9B2)
  GTP + AH2 + S-adenosyl-L-methionine = (8S)-3',8-cyclo-7,8-dihydroguanosine 5'-triphosphate + 5'-deoxyadenosine + L-methionine + A + H(+) [RHEA:49576]
Member: cyclic pyranopterin monophosphate synthase (EC 4.6.1.17). Genes: BHQ21_00735 (A0A1E3T951)
  (8S)-3',8-cyclo-7,8-dihydroguanosine 5'-triphosphate = cyclic pyranopterin phosphate + diphosphate [RHEA:49580]
